Regulon: RrC5503_p1 targets
Species: Raphanus raphanistrum
Database: PlantRegMap
Method: promoter scan with the factor's binding motif, no further support

Genes with the motif in their promoter (1001):
RrC1003_p1, RrC10059_p2, RrC1005_p4, RrC1021_p1, RrC1027_p4, RrC10310_p1, RrC10324_p1, RrC10330_p1, RrC1036_p3, RrC10371_p2, RrC1039_p5, RrC1043_p1, RrC10449_p1, RrC1046_p3, RrC1046_p6, RrC1047_p3, RrC1054_p2, RrC10581_p2, RrC1058_p1, RrC10591_p1, RrC10606_p2, RrC106_p4, RrC10700_p2, RrC1070_p3, RrC10727_p1,
RrC10746_p3, RrC1075_p5, RrC1076_p1, RrC1078_p9, RrC107_p5, RrC10802_p1, RrC10826_p1, RrC10882_p2, RrC10891_p2, RrC10921_p2, RrC1096_p5, RrC10996_p2, RrC10_p1, RrC1105_p2, RrC1108_p2, RrC1108_p3, RrC11118_p2, RrC11167_p1, RrC1120_p6, RrC11213_p1, RrC1122_p5, RrC11272_p1, RrC11275_p1, RrC1127_p2, RrC11283_p1,
RrC11310_p1, RrC1132_p3, RrC1132_p4, RrC11337_p1, RrC11347_p2, RrC11474_p1, RrC1148_p2, RrC1149_p4, RrC1151_p3, RrC11524_p2, RrC1153_p6, RrC11550_p2, RrC11563_p2, RrC1162_p4, RrC11712_p1, RrC11712_p2, RrC1171_p2, RrC1175_p2, RrC11821_p2, RrC11827_p3, RrC11839_p1, RrC11872_p2, RrC11946_p1, RrC11961_p2, RrC1197_p4,
RrC11986_p2, RrC1200_p1, RrC1200_p2, RrC12028_p2, RrC1211_p2, RrC12146_p2, RrC121_p2, RrC12248_p2, RrC12269_p1, RrC12292_p1, RrC1234_p4, RrC12395_p2, RrC12446_p1, RrC124_p7, RrC12528_p1, RrC1253_p2, RrC12547_p1, RrC12598_p2, RrC1267_p5, RrC1267_p6, RrC126_p2, RrC126_p4, RrC126_p5, RrC12701_p1, RrC12800_p1,
RrC1282_p9, RrC1283_p6, RrC12888_p2, RrC12891_p2, RrC1290_p1, RrC12938_p2, RrC12943_p1, RrC1305_p2, RrC1305_p4, RrC1308_p2, RrC1308_p5, RrC13185_p1, RrC13229_p1, RrC13258_p1, RrC1325_p4, RrC1333_p2, RrC13472_p3, RrC1353_p3, RrC13556_p1, RrC13660_p2, RrC13660_p3, RrC1369_p2, RrC13752_p1, RrC137_p7, RrC13815_p1,
RrC1381_p2, RrC13833_p1, RrC13835_p1, RrC1384_p2, RrC1389_p5, RrC13900_p2, RrC13950_p1, RrC139_p10, RrC13_p2, RrC14003_p2, RrC1400_p2, RrC1403_p5, RrC1406_p5, RrC14181_p1, RrC14190_p1, RrC141_p12, RrC1420_p7, RrC1426_p2, RrC1428_p3, RrC1432_p2, RrC1432_p3, RrC14447_p2, RrC14487_p1, RrC14523_p1, RrC14533_p1,
RrC14605_p2, RrC1464_p5, RrC1479_p4, RrC1479_p5, RrC14803_p1, RrC14838_p1, RrC1484_p4, RrC1486_p2, RrC14890_p1, RrC1490_p3, RrC14949_p1, RrC1495_p4, RrC149_p5, RrC14_p16, RrC15004_p1, RrC1501_p5, RrC1505_p3, RrC1508_p2, RrC1508_p3, RrC1513_p3, RrC15178_p2, RrC1519_p3, RrC15322_p1, RrC15333_p1, RrC15342_p1,
RrC15365_p1, RrC1539_p6, RrC1546_p3, RrC154_p6, RrC1551_p4, RrC1551_p6, RrC15523_p1, RrC1554_p5, RrC1554_p6, RrC15620_p1, RrC1568_p1, RrC1568_p2, RrC1569_p1, RrC1569_p2, RrC15702_p1, RrC15733_p1, RrC1573_p1, RrC1575_p6, RrC15769_p2, RrC1576_p1, RrC15794_p1, RrC157_p8, RrC15860_p2, RrC1589_p1, RrC1590_p2,
RrC1594_p2, RrC15957_p1, RrC15_p17, RrC1602_p4, RrC1605_p4, RrC160_p3, RrC1611_p3, RrC1621_p4, RrC1635_p5, RrC16398_p1, RrC163_p4, RrC16425_p2, RrC1658_p2, RrC1661_p3, RrC16644_p1, RrC1668_p3, RrC1670_p3, RrC16729_p1, RrC16857_p1, RrC16865_p2, RrC1702_p4, RrC1704_p2, RrC17065_p2, RrC1708_p2, RrC17138_p1,
RrC17148_p1, RrC1717_p1, RrC171_p10, RrC1722_p1, RrC17242_p2, RrC17242_p3, RrC17291_p1, RrC17325_p1, RrC17380_p1, RrC1738_p4, RrC17479_p2, RrC17480_p2, RrC17502_p1, RrC1754_p4, RrC17587_p1, RrC175_p6, RrC1766_p1, RrC17714_p2, RrC17784_p1, RrC17802_p1, RrC17805_p1, RrC1780_p2, RrC17821_p3, RrC17844_p1, RrC1794_p4,
RrC18015_p1, RrC1801_p4, RrC18044_p2, RrC1804_p7, RrC18128_p2, RrC1814_p4, RrC1823_p5, RrC1826_p1, RrC1829_p7, RrC182_p2, RrC1830_p2, RrC1838_p2, RrC1838_p3, RrC18428_p2, RrC1850_p2, RrC1852_p1, RrC1852_p2, RrC1857_p4, RrC1865_p5, RrC18663_p1, RrC18699_p1, RrC1876_p3, RrC1877_p5, RrC1878_p4, RrC1886_p3,
RrC1892_p1, RrC19010_p1, RrC19097_p1, RrC19109_p1, RrC19125_p2, RrC1917_p2, RrC1924_p6, RrC19301_p1, RrC19342_p1, RrC19442_p1, RrC1956_p2, RrC1962_p1, RrC19730_p1, RrC1980_p3, RrC19889_p1, RrC1993_p2, RrC19953_p1, RrC1997_p1, RrC1_p27, RrC200_p9, RrC2014_p3, RrC2018_p4, RrC2020_p2, RrC2021_p4, RrC20262_p1,
RrC2028_p2, RrC2031_p4, RrC2031_p5, RrC2049_p2, RrC2050_p1, RrC2050_p2, RrC20514_p1, RrC20521_p2, RrC20576_p1, RrC20577_p1, RrC2059_p1, RrC20636_p1, RrC2067_p1, RrC206_p7, RrC20743_p1, RrC2083_p1, RrC20850_p2, RrC20927_p1, RrC20941_p1, RrC2095_p2, RrC2096_p5, RrC2096_p6, RrC2098_p2, RrC21042_p1, RrC2107_p1,
RrC21110_p1, RrC21168_p1, RrC2117_p3, RrC21180_p1, RrC21214_p1, RrC2132_p1, RrC21342_p2, RrC21409_p1, RrC21540_p2, RrC2162_p1, RrC2175_p1, RrC217_p8, RrC2184_p4, RrC21865_p1, RrC21884_p1, RrC2188_p2, RrC21893_p1, RrC218_p9, RrC21980_p1, RrC2199_p2, RrC21_p7, RrC21_p9, RrC22041_p1, RrC2211_p1, RrC22127_p1,
RrC2214_p6, RrC22160_p1, RrC22295_p1, RrC222_p8, RrC22334_p1, RrC2235_p2, RrC2241_p2, RrC22424_p1, RrC22524_p1, RrC2253_p1, RrC2254_p7, RrC2257_p4, RrC2259_p1, RrC2259_p3, RrC22610_p1, RrC22676_p1, RrC2278_p2, RrC22809_p1, RrC22859_p1, RrC2286_p1, RrC228_p4, RrC2290_p5, RrC2292_p5, RrC22936_p1, RrC2300_p6,
RrC2318_p3, RrC2329_p1, RrC23307_p1, RrC233_p4, RrC2341_p2, RrC2342_p2, RrC23437_p2, RrC2356_p2, RrC2358_p2, RrC235_p6, RrC23671_p1, RrC2372_p3, RrC23797_p2, RrC2393_p5, RrC2395_p3, RrC2397_p3, RrC2400_p4, RrC2400_p5, RrC2413_p3, RrC2428_p1, RrC24330_p1, RrC24335_p1, RrC2440_p1, RrC24434_p1, RrC24496_p1,
RrC2456_p5, RrC24652_p1, RrC246_p5, RrC24735_p1, RrC248_p5, RrC249_p12, RrC25040_p1, RrC25081_p1, RrC25103_p1, RrC25278_p1, RrC2530_p3, RrC2532_p3, RrC2539_p1, RrC2539_p3, RrC25441_p1, RrC2545_p3, RrC25501_p1, RrC25595_p1, RrC2565_p1, RrC25764_p1, RrC25924_p1, RrC2597_p2, RrC25992_p1, RrC25_p1, RrC25_p10,
RrC25_p7, RrC2600_p3, RrC261_p3, RrC262_p4, RrC26337_p1, RrC2634_p1, RrC2636_p2, RrC2657_p1, RrC26696_p1, RrC266_p5, RrC26753_p1, RrC267_p4, RrC2681_p4, RrC2682_p2, RrC26_p2, RrC2701_p4, RrC27044_p1, RrC270_p2, RrC270_p4, RrC2712_p2, RrC2716_p1, RrC2719_p3, RrC271_p1, RrC27266_p1, RrC27313_p1,
RrC274_p5, RrC2751_p4, RrC27543_p1, RrC27687_p1, RrC2778_p1, RrC2779_p2, RrC277_p7, RrC2783_p2, RrC2783_p3, RrC27869_p1, RrC2802_p1, RrC2803_p2, RrC2805_p1, RrC2809_p2, RrC281_p3, RrC2825_p4, RrC2837_p1, RrC2848_p3, RrC286_p3, RrC2875_p4, RrC2883_p3, RrC288_p3, RrC288_p4, RrC2893_p2, RrC2903_p4,
RrC290_p8, RrC29151_p1, RrC291_p6, RrC2929_p3, RrC29360_p1, RrC2936_p4, RrC2941_p3, RrC2947_p2, RrC29517_p1, RrC29768_p1, RrC2983_p2, RrC2_p2, RrC3010_p3, RrC3014_p1, RrC3017_p2, RrC302_p1, RrC3032_p3, RrC303_p8, RrC30471_p1, RrC3048_p2, RrC3057_p1, RrC3085_p3, RrC30910_p1, RrC309_p1, RrC31336_p1,
RrC3147_p1, RrC31640_p1, RrC31755_p1, RrC31847_p1, RrC3191_p2, RrC32048_p1, RrC3220_p5, RrC32243_p1, RrC32290_p1, RrC3229_p3, RrC3233_p1, RrC3245_p4, RrC324_p3, RrC3253_p2, RrC325_p7, RrC3260_p1, RrC326_p2, RrC326_p3, RrC3285_p1, RrC3296_p2, RrC32_p10, RrC3301_p2, RrC332_p2, RrC33578_p1, RrC3357_p1,
RrC3360_p1, RrC3375_p4, RrC33884_p1, RrC33902_p1, RrC3396_p3, RrC33_p5, RrC3415_p2, RrC3443_p3, RrC344_p6, RrC3455_p1, RrC34592_p1, RrC3465_p3, RrC346_p6, RrC347_p2, RrC3480_p2, RrC3485_p3, RrC34_p3, RrC3504_p3, RrC3529_p2, RrC3529_p3, RrC3539_p4, RrC3544_p1, RrC35483_p1, RrC3549_p1, RrC35545_p1,
RrC35594_p1, RrC3581_p1, RrC359_p8, RrC3614_p2, RrC3616_p1, RrC3621_p2, RrC3624_p2, RrC3644_p3, RrC3645_p1, RrC3648_p1, RrC365_p11, RrC3660_p2, RrC366_p6, RrC3678_p2, RrC3681_p2, RrC36_p10, RrC36_p3, RrC37041_p1, RrC3704_p4, RrC3709_p3, RrC370_p4, RrC37333_p1, RrC3739_p2, RrC3752_p2, RrC3752_p3,
RrC3759_p1, RrC37651_p1, RrC3767_p2, RrC376_p9, RrC3775_p2, RrC377_p4, RrC3795_p2, RrC3796_p1, RrC379_p3, RrC379_p5, RrC3816_p1, RrC38228_p1, RrC3832_p2, RrC3841_p3, RrC3851_p1, RrC3875_p1, RrC3877_p4, RrC387_p1, RrC38961_p1, RrC3896_p5, RrC38_p11, RrC3905_p1, RrC3908_p2, RrC3912_p2, RrC391_p3,
RrC394_p2, RrC394_p6, RrC396_p8, RrC3972_p2, RrC3992_p2, RrC3995_p3, RrC4007_p3, RrC4016_p2, RrC401_p7, RrC4023_p3, RrC4059_p4, RrC4073_p4, RrC407_p9, RrC4083_p1, RrC40_p1, RrC4125_p1, RrC4126_p2, RrC412_p2, RrC4130_p3, RrC4145_p2, RrC41537_p1, RrC4164_p4, RrC4179_p1, RrC4179_p2, RrC418_p8,
RrC4196_p2, RrC41_p8, RrC4233_p2, RrC4243_p2, RrC4258_p1, RrC4270_p2, RrC4283_p1, RrC4296_p2, RrC4302_p4, RrC4302_p5, RrC4304_p1, RrC4321_p3, RrC432_p3, RrC43363_p1, RrC433_p3, RrC43440_p1, RrC4350_p1, RrC436_p8, RrC4395_p1, RrC439_p1, RrC439_p3, RrC43_p7, RrC4402_p4, RrC4417_p1, RrC442_p7,
RrC4435_p2, RrC4447_p4, RrC44558_p1, RrC4507_p2, RrC4529_p2, RrC4539_p3, RrC45454_p1, RrC454_p6, RrC4554_p3, RrC455_p7, RrC456_p4, RrC4573_p1, RrC459_p5, RrC45_p12, RrC46138_p1, RrC4621_p1, RrC4628_p2, RrC4638_p1, RrC4644_p1, RrC4666_p1, RrC4669_p1, RrC466_p3, RrC467_p4, RrC468_p3, RrC468_p5,
RrC4700_p1, RrC4732_p1, RrC474_p2, RrC475_p4, RrC4766_p2, RrC4767_p2, RrC4812_p3, RrC4826_p1, RrC484_p5, RrC4861_p3, RrC490_p3, RrC4917_p3, RrC4924_p5, RrC4934_p3, RrC4953_p2, RrC495_p5, RrC4974_p1, RrC4987_p1, RrC4987_p2, RrC4_p10, RrC4_p9, RrC5017_p2, RrC5019_p1, RrC502_p1, RrC5034_p3,
RrC505_p3, RrC5062_p3, RrC5077_p2, RrC507_p1, RrC5080_p3, RrC5087_p2, RrC5089_p4, RrC509_p5, RrC509_p6, RrC5127_p3, RrC512_p2, RrC5140_p2, RrC5155_p4, RrC515_p1, RrC5174_p1, RrC5185_p1, RrC5208_p2, RrC5219_p3, RrC5228_p4, RrC524_p6, RrC5252_p1, RrC525_p8, RrC5294_p2, RrC5310_p4, RrC5312_p1,
RrC5314_p2, RrC5316_p1, RrC5327_p2, RrC533_p4, RrC536_p6, RrC5382_p4, RrC538_p5, RrC539_p7, RrC54072_p1, RrC5419_p3, RrC54231_p1, RrC5423_p2, RrC5432_p5, RrC544_p7, RrC545_p2, RrC5475_p5, RrC5499_p1, RrC5499_p2, RrC5519_p1, RrC5521_p2, RrC5524_p1, RrC5531_p3, RrC5540_p2, RrC556_p8, RrC5571_p1,
RrC5580_p2, RrC5590_p3, RrC559_p4, RrC561_p5, RrC56321_p1, RrC5654_p1, RrC5673_p2, RrC568_p7, RrC5707_p2, RrC5724_p2, RrC57377_p1, RrC575_p8, RrC5764_p1, RrC5775_p2, RrC5777_p4, RrC5779_p1, RrC5786_p1, RrC5817_p3, RrC581_p3, RrC5821_p2, RrC5837_p2, RrC583_p5, RrC5893_p1, RrC5909_p1, RrC5942_p4,
RrC5945_p3, RrC5950_p1, RrC5952_p2, RrC5968_p1, RrC5971_p1, RrC59_p6, RrC6027_p3, RrC6032_p1, RrC6044_p4, RrC6071_p2, RrC6079_p1, RrC609_p3, RrC612_p7, RrC6132_p1, RrC613_p2, RrC614_p4, RrC616_p4, RrC6180_p4, RrC6194_p2, RrC61_p9, RrC620_p1, RrC6219_p2, RrC6244_p2, RrC6248_p2, RrC6298_p1,
RrC62_p8, RrC6319_p3, RrC631_p2, RrC632_p10, RrC6340_p1, RrC6340_p2, RrC6344_p2, RrC6347_p1, RrC63_p1, RrC63_p3, RrC6408_p3, RrC6452_p2, RrC6471_p2, RrC6485_p2, RrC6505_p2, RrC6512_p2, RrC6546_p2, RrC6572_p3, RrC6577_p2, RrC6596_p2, RrC6615_p2, RrC6624_p1, RrC666_p5, RrC6701_p1, RrC6716_p2,
RrC6734_p2, RrC678_p4, RrC6814_p1, RrC6817_p2, RrC6824_p3, RrC6886_p2, RrC6898_p2, RrC6954_p1, RrC6957_p3, RrC6965_p1, RrC6966_p2, RrC6983_p1, RrC699_p2, RrC7044_p2, RrC7066_p1, RrC7100_p1, RrC7118_p1, RrC7144_p1, RrC7194_p2, RrC719_p6, RrC721_p4, RrC7247_p1, RrC724_p3, RrC7250_p1, RrC7265_p1,
RrC729_p2, RrC72_p4, RrC7309_p3, RrC7328_p2, RrC7335_p2, RrC733_p1, RrC7345_p2, RrC7382_p1, RrC73_p7, RrC7460_p4, RrC7465_p2, RrC7470_p1, RrC7504_p3, RrC7552_p1, RrC756_p1, RrC7580_p2, RrC7604_p3, RrC7625_p1, RrC7626_p1, RrC768_p2, RrC7736_p2, RrC773_p2, RrC7741_p1, RrC7753_p2, RrC7754_p1,
RrC7759_p2, RrC776_p2, RrC7793_p1, RrC7798_p2, RrC7844_p2, RrC7878_p1, RrC7892_p2, RrC790_p2, RrC792_p4, RrC7931_p1, RrC7940_p2, RrC7949_p1, RrC79_p10, RrC8020_p2, RrC8020_p3, RrC8036_p4, RrC8043_p1, RrC8051_p1, RrC8067_p2, RrC8072_p1, RrC8079_p2, RrC8087_p3, RrC8097_p1, RrC80_p1, RrC8120_p3,
RrC8125_p1, RrC8129_p2, RrC815_p6, RrC8163_p2, RrC8164_p2, RrC816_p4, RrC816_p5, RrC8174_p1, RrC8192_p1, RrC8203_p1, RrC8219_p1, RrC823_p3, RrC823_p4, RrC8312_p1, RrC8348_p1, RrC834_p6, RrC8351_p1, RrC8386_p2, RrC8396_p2, RrC840_p2, RrC841_p3, RrC841_p5, RrC8475_p3, RrC847_p2, RrC8506_p3,
RrC8527_p1, RrC8527_p2, RrC852_p6, RrC8545_p1, RrC8545_p2, RrC8547_p3, RrC8547_p4, RrC856_p4, RrC85_p5, RrC861_p3, RrC8652_p2, RrC866_p2, RrC8679_p2, RrC8682_p1, RrC8692_p1, RrC86_p13, RrC86_p4, RrC86_p5, RrC8731_p2, RrC876_p1, RrC880_p2, RrC8914_p2, RrC8930_p2, RrC893_p3, RrC8978_p3,
RrC8998_p1, RrC8_p10, RrC8_p14, RrC8_p7, RrC901_p4, RrC9021_p1, RrC9051_p1, RrC908_p10, RrC9095_p1, RrC9129_p1, RrC91_p6, RrC9218_p3, RrC9331_p1, RrC9332_p2, RrC935_p3, RrC936_p8, RrC9374_p1, RrC937_p3, RrC9392_p3, RrC941_p6, RrC9429_p1, RrC9435_p1, RrC9435_p2, RrC9441_p1, RrC944_p7,
RrC9477_p3, RrC950_p4, RrC951_p7, RrC9528_p1, RrC9544_p1, RrC9547_p1, RrC959_p1, RrC960_p1, RrC961_p2, RrC961_p3, RrC9694_p2, RrC976_p2, RrC976_p3, RrC9799_p3, RrC9803_p1, RrC983_p2, RrC984_p1, RrC9894_p2, RrC9900_p1, RrC9917_p1, RrC9925_p1, RrC9929_p1, RrC992_p4, RrC9957_p1, RrC9957_p2,
RrC9979_p2
